Organism: Quercus lobata
Source: MapMan bin assignment (PLAZA 5.0)

Receptor complex (15):
BKI1, BRI1, BRL1, BRL2, BSK1, LOC115953928, LOC115955179, LOC115967431, LOC115971188, LOC115971961, LOC115974609, LOC115975446, LOC115985828, LOC115987015, QL11p019535

Protein phosphatase (2):
- QL93p2003_0005
- BSL1 (BRI1 suppressor 1 (BSU1)-like 1)

Protein kinase (2):
- LOC115989775 (shaggy-related protein kinase eta)
- LOC115955678 (shaggy-related protein kinase eta-like)

Transcription factor (4):
- QL93p0155_0013
- QL06p045048
- QL05p050238
- LOC115974287 (protein BRASSINAZOLE-RESISTANT 1-like)

Scaffold protein (1):
LOC115955925

MapMan bin: Phytohormone action > brassinosteroid > perception and signal transduction
Identifier: 11.3.2
Parent bin: Phytohormone action > brassinosteroid
Child terms with annotated genes: Phytohormone action > brassinosteroid > perception and signal transduction > receptor complex (15); Phytohormone action > brassinosteroid > perception and signal transduction > protein phosphatase (BSU/BSL) (2); Phytohormone action > brassinosteroid > perception and signal transduction > protein kinase (BIN2) (2); Phytohormone action > brassinosteroid > perception and signal transduction > transcription factor (BES/BZR) (4); Phytohormone action > brassinosteroid > perception and signal transduction > scaffold protein (TTL) (1)
